Nucleotide Metabolism in Sphingomonas changbaiensis NBRC 104936
Subsystem of EMBL GEMs Sphingomonas changbaiensis NBRC 104936, a genome-scale metabolic model of Sphingomonas changbaiensis NBRC 104936. It holds 3 reactions and 3 genes.
The model file names no subsystems; reactions are grouped by the subsystem or pathway that their identifiers have in BiGG, VMH, KEGG or MetaCyc, so a group may be only a fragment of its pathway.

1. Adenylate kinase (Inorganic triphosphate), EC 2.7.4.3
   AMP + Inorganic triphosphate ⇌ ADP + Diphosphate  (cytosol)
   Genes: WP_046347158.1

2. CTP synthase  NH3, EC 6.3.4.2
   ATP + Ammonium + UTP → ADP + CTP + 2 H+ + Phosphate  (cytosol)
   Genes: WP_046347020.1

3. 5-Methylcytosine aminohydrolase, EC 3.5.4.1
   H+ + H2O + 5-Methylcytosine ⇌ Ammonium + Thymine  (cytosol)
   Genes: WP_046348964.1